Organism: Oryza sativa Indica Group
Source: PlantRegMap (part 2 of 8)
Method: promoter scan with the factor's binding motif, no further support

Genes with the motif in their promoter, continued:
BGIOSGA005069, BGIOSGA005070, BGIOSGA005071, BGIOSGA005072, BGIOSGA005073, BGIOSGA005075, BGIOSGA005079, BGIOSGA005090, BGIOSGA005091, BGIOSGA005092, BGIOSGA005099, BGIOSGA005101, BGIOSGA005102, BGIOSGA005103, BGIOSGA005104, BGIOSGA005105, BGIOSGA005109, BGIOSGA005113, BGIOSGA005114, BGIOSGA005116, BGIOSGA005118, BGIOSGA005119, BGIOSGA005120, BGIOSGA005122, BGIOSGA005126,
BGIOSGA005133, BGIOSGA005138, BGIOSGA005146, BGIOSGA005160, BGIOSGA005161, BGIOSGA005162, BGIOSGA005163, BGIOSGA005164, BGIOSGA005173, BGIOSGA005174, BGIOSGA005179, BGIOSGA005180, BGIOSGA005181, BGIOSGA005183, BGIOSGA005184, BGIOSGA005185, BGIOSGA005188, BGIOSGA005191, BGIOSGA005192, BGIOSGA005194, BGIOSGA005195, BGIOSGA005203, BGIOSGA005204, BGIOSGA005205, BGIOSGA005206,
BGIOSGA005207, BGIOSGA005208, BGIOSGA005211, BGIOSGA005212, BGIOSGA005215, BGIOSGA005219, BGIOSGA005221, BGIOSGA005223, BGIOSGA005224, BGIOSGA005225, BGIOSGA005226, BGIOSGA005228, BGIOSGA005230, BGIOSGA005232, BGIOSGA005240, BGIOSGA005241, BGIOSGA005242, BGIOSGA005244, BGIOSGA005247, BGIOSGA005248, BGIOSGA005249, BGIOSGA005251, BGIOSGA005254, BGIOSGA005255, BGIOSGA005256,
BGIOSGA005257, BGIOSGA005258, BGIOSGA005266, BGIOSGA005267, BGIOSGA005268, BGIOSGA005273, BGIOSGA005274, BGIOSGA005276, BGIOSGA005279, BGIOSGA005282, BGIOSGA005285, BGIOSGA005286, BGIOSGA005288, BGIOSGA005289, BGIOSGA005291, BGIOSGA005292, BGIOSGA005294, BGIOSGA005295, BGIOSGA005296, BGIOSGA005300, BGIOSGA005301, BGIOSGA005304, BGIOSGA005305, BGIOSGA005307, BGIOSGA005314,
BGIOSGA005316, BGIOSGA005317, BGIOSGA005318, BGIOSGA005319, BGIOSGA005323, BGIOSGA005326, BGIOSGA005327, BGIOSGA005332, BGIOSGA005333, BGIOSGA005343, BGIOSGA005344, BGIOSGA005346, BGIOSGA005348, BGIOSGA005352, BGIOSGA005357, BGIOSGA005361, BGIOSGA005363, BGIOSGA005364, BGIOSGA005367, BGIOSGA005369, BGIOSGA005370, BGIOSGA005371, BGIOSGA005372, BGIOSGA005373, BGIOSGA005376,
BGIOSGA005382, BGIOSGA005383, BGIOSGA005386, BGIOSGA005388, BGIOSGA005403, BGIOSGA005404, BGIOSGA005405, BGIOSGA005410, BGIOSGA005411, BGIOSGA005412, BGIOSGA005413, BGIOSGA005415, BGIOSGA005417, BGIOSGA005420, BGIOSGA005422, BGIOSGA005432, BGIOSGA005433, BGIOSGA005434, BGIOSGA005435, BGIOSGA005436, BGIOSGA005437, BGIOSGA005439, BGIOSGA005440, BGIOSGA005443, BGIOSGA005446,
BGIOSGA005448, BGIOSGA005449, BGIOSGA005452, BGIOSGA005453, BGIOSGA005455, BGIOSGA005456, BGIOSGA005457, BGIOSGA005460, BGIOSGA005463, BGIOSGA005464, BGIOSGA005465, BGIOSGA005466, BGIOSGA005467, BGIOSGA005468, BGIOSGA005474, BGIOSGA005476, BGIOSGA005478, BGIOSGA005481, BGIOSGA005484, BGIOSGA005486, BGIOSGA005487, BGIOSGA005492, BGIOSGA005493, BGIOSGA005494, BGIOSGA005495,
BGIOSGA005497, BGIOSGA005499, BGIOSGA005506, BGIOSGA005507, BGIOSGA005509, BGIOSGA005512, BGIOSGA005515, BGIOSGA005518, BGIOSGA005527, BGIOSGA005529, BGIOSGA005530, BGIOSGA005532, BGIOSGA005534, BGIOSGA005536, BGIOSGA005537, BGIOSGA005540, BGIOSGA005542, BGIOSGA005543, BGIOSGA005544, BGIOSGA005545, BGIOSGA005547, BGIOSGA005548, BGIOSGA005557, BGIOSGA005559, BGIOSGA005560,
BGIOSGA005561, BGIOSGA005567, BGIOSGA005572, BGIOSGA005574, BGIOSGA005577, BGIOSGA005581, BGIOSGA005582, BGIOSGA005583, BGIOSGA005584, BGIOSGA005587, BGIOSGA005588, BGIOSGA005589, BGIOSGA005590, BGIOSGA005595, BGIOSGA005597, BGIOSGA005600, BGIOSGA005601, BGIOSGA005603, BGIOSGA005604, BGIOSGA005611, BGIOSGA005612, BGIOSGA005613, BGIOSGA005619, BGIOSGA005620, BGIOSGA005626,
BGIOSGA005627, BGIOSGA005629, BGIOSGA005631, BGIOSGA005634, BGIOSGA005635, BGIOSGA005636, BGIOSGA005644, BGIOSGA005646, BGIOSGA005648, BGIOSGA005650, BGIOSGA005651, BGIOSGA005653, BGIOSGA005654, BGIOSGA005655, BGIOSGA005656, BGIOSGA005657, BGIOSGA005662, BGIOSGA005664, BGIOSGA005665, BGIOSGA005666, BGIOSGA005670, BGIOSGA005674, BGIOSGA005677, BGIOSGA005678, BGIOSGA005680,
BGIOSGA005681, BGIOSGA005682, BGIOSGA005683, BGIOSGA005684, BGIOSGA005687, BGIOSGA005688, BGIOSGA005689, BGIOSGA005691, BGIOSGA005693, BGIOSGA005694, BGIOSGA005702, BGIOSGA005705, BGIOSGA005706, BGIOSGA005710, BGIOSGA005711, BGIOSGA005714, BGIOSGA005716, BGIOSGA005719, BGIOSGA005722, BGIOSGA005723, BGIOSGA005725, BGIOSGA005726, BGIOSGA005727, BGIOSGA005728, BGIOSGA005730,
BGIOSGA005735, BGIOSGA005741, BGIOSGA005745, BGIOSGA005748, BGIOSGA005749, BGIOSGA005752, BGIOSGA005753, BGIOSGA005754, BGIOSGA005755, BGIOSGA005758, BGIOSGA005759, BGIOSGA005760, BGIOSGA005765, BGIOSGA005771, BGIOSGA005781, BGIOSGA005782, BGIOSGA005787, BGIOSGA005788, BGIOSGA005789, BGIOSGA005790, BGIOSGA005794, BGIOSGA005795, BGIOSGA005797, BGIOSGA005799, BGIOSGA005800,
BGIOSGA005801, BGIOSGA005802, BGIOSGA005812, BGIOSGA005813, BGIOSGA005815, BGIOSGA005816, BGIOSGA005818, BGIOSGA005821, BGIOSGA005822, BGIOSGA005823, BGIOSGA005824, BGIOSGA005837, BGIOSGA005839, BGIOSGA005841, BGIOSGA005844, BGIOSGA005845, BGIOSGA005848, BGIOSGA005850, BGIOSGA005852, BGIOSGA005853, BGIOSGA005854, BGIOSGA005856, BGIOSGA005857, BGIOSGA005858, BGIOSGA005860,
BGIOSGA005863, BGIOSGA005870, BGIOSGA005871, BGIOSGA005872, BGIOSGA005874, BGIOSGA005876, BGIOSGA005879, BGIOSGA005882, BGIOSGA005884, BGIOSGA005885, BGIOSGA005889, BGIOSGA005890, BGIOSGA005891, BGIOSGA005893, BGIOSGA005895, BGIOSGA005897, BGIOSGA005905, BGIOSGA005906, BGIOSGA005907, BGIOSGA005908, BGIOSGA005910, BGIOSGA005911, BGIOSGA005912, BGIOSGA005913, BGIOSGA005914,
BGIOSGA005915, BGIOSGA005916, BGIOSGA005920, BGIOSGA005922, BGIOSGA005927, BGIOSGA005929, BGIOSGA005930, BGIOSGA005931, BGIOSGA005933, BGIOSGA005935, BGIOSGA005938, BGIOSGA005939, BGIOSGA005942, BGIOSGA005947, BGIOSGA005949, BGIOSGA005952, BGIOSGA005954, BGIOSGA005959, BGIOSGA005963, BGIOSGA005967, BGIOSGA005968, BGIOSGA005970, BGIOSGA005971, BGIOSGA005973, BGIOSGA005984,
BGIOSGA005985, BGIOSGA005987, BGIOSGA005988, BGIOSGA005992, BGIOSGA005995, BGIOSGA006000, BGIOSGA006001, BGIOSGA006004, BGIOSGA006005, BGIOSGA006008, BGIOSGA006010, BGIOSGA006013, BGIOSGA006014, BGIOSGA006015, BGIOSGA006017, BGIOSGA006019, BGIOSGA006029, BGIOSGA006031, BGIOSGA006034, BGIOSGA006035, BGIOSGA006039, BGIOSGA006041, BGIOSGA006046, BGIOSGA006047, BGIOSGA006050,
BGIOSGA006052, BGIOSGA006055, BGIOSGA006061, BGIOSGA006062, BGIOSGA006063, BGIOSGA006065, BGIOSGA006068, BGIOSGA006070, BGIOSGA006073, BGIOSGA006075, BGIOSGA006076, BGIOSGA006079, BGIOSGA006080, BGIOSGA006082, BGIOSGA006083, BGIOSGA006084, BGIOSGA006085, BGIOSGA006086, BGIOSGA006087, BGIOSGA006092, BGIOSGA006095, BGIOSGA006096, BGIOSGA006098, BGIOSGA006108, BGIOSGA006109,
BGIOSGA006110, BGIOSGA006112, BGIOSGA006116, BGIOSGA006117, BGIOSGA006118, BGIOSGA006123, BGIOSGA006124, BGIOSGA006126, BGIOSGA006129, BGIOSGA006130, BGIOSGA006131, BGIOSGA006132, BGIOSGA006133, BGIOSGA006134, BGIOSGA006135, BGIOSGA006136, BGIOSGA006137, BGIOSGA006139, BGIOSGA006140, BGIOSGA006143, BGIOSGA006144, BGIOSGA006151, BGIOSGA006155, BGIOSGA006170, BGIOSGA006172,
BGIOSGA006175, BGIOSGA006177, BGIOSGA006179, BGIOSGA006180, BGIOSGA006181, BGIOSGA006184, BGIOSGA006186, BGIOSGA006189, BGIOSGA006194, BGIOSGA006195, BGIOSGA006196, BGIOSGA006197, BGIOSGA006200, BGIOSGA006203, BGIOSGA006204, BGIOSGA006205, BGIOSGA006207, BGIOSGA006209, BGIOSGA006213, BGIOSGA006214, BGIOSGA006218, BGIOSGA006221, BGIOSGA006222, BGIOSGA006223, BGIOSGA006224,
BGIOSGA006227, BGIOSGA006232, BGIOSGA006233, BGIOSGA006235, BGIOSGA006237, BGIOSGA006238, BGIOSGA006239, BGIOSGA006243, BGIOSGA006247, BGIOSGA006249, BGIOSGA006251, BGIOSGA006252, BGIOSGA006253, BGIOSGA006256, BGIOSGA006257, BGIOSGA006258, BGIOSGA006259, BGIOSGA006261, BGIOSGA006262, BGIOSGA006263, BGIOSGA006264, BGIOSGA006267, BGIOSGA006271, BGIOSGA006272, BGIOSGA006273,
BGIOSGA006274, BGIOSGA006275, BGIOSGA006277, BGIOSGA006278, BGIOSGA006279, BGIOSGA006280, BGIOSGA006285, BGIOSGA006289, BGIOSGA006290, BGIOSGA006293, BGIOSGA006294, BGIOSGA006299, BGIOSGA006301, BGIOSGA006304, BGIOSGA006310, BGIOSGA006314, BGIOSGA006320, BGIOSGA006323, BGIOSGA006329, BGIOSGA006336, BGIOSGA006339, BGIOSGA006341, BGIOSGA006344, BGIOSGA006345, BGIOSGA006346,
BGIOSGA006347, BGIOSGA006349, BGIOSGA006350, BGIOSGA006351, BGIOSGA006356, BGIOSGA006362, BGIOSGA006363, BGIOSGA006366, BGIOSGA006368, BGIOSGA006369, BGIOSGA006375, BGIOSGA006376, BGIOSGA006382, BGIOSGA006383, BGIOSGA006384, BGIOSGA006385, BGIOSGA006386, BGIOSGA006389, BGIOSGA006390, BGIOSGA006398, BGIOSGA006402, BGIOSGA006403, BGIOSGA006404, BGIOSGA006407, BGIOSGA006409,
BGIOSGA006412, BGIOSGA006415, BGIOSGA006421, BGIOSGA006422, BGIOSGA006429, BGIOSGA006431, BGIOSGA006435, BGIOSGA006442, BGIOSGA006443, BGIOSGA006444, BGIOSGA006446, BGIOSGA006448, BGIOSGA006450, BGIOSGA006451, BGIOSGA006452, BGIOSGA006454, BGIOSGA006456, BGIOSGA006461, BGIOSGA006464, BGIOSGA006465, BGIOSGA006470, BGIOSGA006471, BGIOSGA006476, BGIOSGA006479, BGIOSGA006481,
BGIOSGA006483, BGIOSGA006486, BGIOSGA006489, BGIOSGA006491, BGIOSGA006495, BGIOSGA006496, BGIOSGA006497, BGIOSGA006501, BGIOSGA006507, BGIOSGA006512, BGIOSGA006513, BGIOSGA006516, BGIOSGA006517, BGIOSGA006519, BGIOSGA006521, BGIOSGA006522, BGIOSGA006527, BGIOSGA006529, BGIOSGA006531, BGIOSGA006534, BGIOSGA006539, BGIOSGA006540, BGIOSGA006541, BGIOSGA006543, BGIOSGA006547,
BGIOSGA006550, BGIOSGA006553, BGIOSGA006560, BGIOSGA006567, BGIOSGA006568, BGIOSGA006569, BGIOSGA006571, BGIOSGA006576, BGIOSGA006577, BGIOSGA006578, BGIOSGA006582, BGIOSGA006585, BGIOSGA006593, BGIOSGA006595, BGIOSGA006597, BGIOSGA006598, BGIOSGA006600, BGIOSGA006602, BGIOSGA006608, BGIOSGA006614, BGIOSGA006615, BGIOSGA006616, BGIOSGA006617, BGIOSGA006624, BGIOSGA006625,
BGIOSGA006630, BGIOSGA006631, BGIOSGA006634, BGIOSGA006637, BGIOSGA006640, BGIOSGA006641, BGIOSGA006646, BGIOSGA006648, BGIOSGA006651, BGIOSGA006656, BGIOSGA006657, BGIOSGA006658, BGIOSGA006660, BGIOSGA006661, BGIOSGA006662, BGIOSGA006663, BGIOSGA006664, BGIOSGA006667, BGIOSGA006670, BGIOSGA006672, BGIOSGA006673, BGIOSGA006674, BGIOSGA006680, BGIOSGA006685, BGIOSGA006686,
BGIOSGA006687, BGIOSGA006688, BGIOSGA006691, BGIOSGA006692, BGIOSGA006693, BGIOSGA006694, BGIOSGA006700, BGIOSGA006704, BGIOSGA006705, BGIOSGA006707, BGIOSGA006709, BGIOSGA006712, BGIOSGA006714, BGIOSGA006718, BGIOSGA006719, BGIOSGA006720, BGIOSGA006729, BGIOSGA006732, BGIOSGA006734, BGIOSGA006736, BGIOSGA006737, BGIOSGA006738, BGIOSGA006740, BGIOSGA006744, BGIOSGA006746,
BGIOSGA006748, BGIOSGA006752, BGIOSGA006753, BGIOSGA006756, BGIOSGA006761, BGIOSGA006765, BGIOSGA006766, BGIOSGA006770, BGIOSGA006772, BGIOSGA006773, BGIOSGA006774, BGIOSGA006776, BGIOSGA006777, BGIOSGA006779, BGIOSGA006782, BGIOSGA006787, BGIOSGA006788, BGIOSGA006789, BGIOSGA006791, BGIOSGA006794, BGIOSGA006797, BGIOSGA006799, BGIOSGA006802, BGIOSGA006805, BGIOSGA006821,
BGIOSGA006822, BGIOSGA006823, BGIOSGA006824, BGIOSGA006826, BGIOSGA006827, BGIOSGA006829, BGIOSGA006831, BGIOSGA006832, BGIOSGA006833, BGIOSGA006836, BGIOSGA006837, BGIOSGA006840, BGIOSGA006845, BGIOSGA006847, BGIOSGA006849, BGIOSGA006850, BGIOSGA006856, BGIOSGA006857, BGIOSGA006858, BGIOSGA006860, BGIOSGA006861, BGIOSGA006862, BGIOSGA006863, BGIOSGA006865, BGIOSGA006868,
BGIOSGA006869, BGIOSGA006871, BGIOSGA006873, BGIOSGA006874, BGIOSGA006875, BGIOSGA006879, BGIOSGA006884, BGIOSGA006885, BGIOSGA006889, BGIOSGA006891, BGIOSGA006892, BGIOSGA006893, BGIOSGA006898, BGIOSGA006899, BGIOSGA006900, BGIOSGA006902, BGIOSGA006907, BGIOSGA006908, BGIOSGA006910, BGIOSGA006911, BGIOSGA006913, BGIOSGA006918, BGIOSGA006920, BGIOSGA006921, BGIOSGA006924,
BGIOSGA006925, BGIOSGA006926, BGIOSGA006927, BGIOSGA006928, BGIOSGA006929, BGIOSGA006931, BGIOSGA006932, BGIOSGA006933, BGIOSGA006934, BGIOSGA006938, BGIOSGA006939, BGIOSGA006940, BGIOSGA006941, BGIOSGA006946, BGIOSGA006947, BGIOSGA006948, BGIOSGA006949, BGIOSGA006952, BGIOSGA006960, BGIOSGA006962, BGIOSGA006963, BGIOSGA006965, BGIOSGA006968, BGIOSGA006969, BGIOSGA006970,
BGIOSGA006971, BGIOSGA006972, BGIOSGA006973, BGIOSGA006978, BGIOSGA006982, BGIOSGA006983, BGIOSGA006984, BGIOSGA006988, BGIOSGA006991, BGIOSGA006992, BGIOSGA006993, BGIOSGA006994, BGIOSGA006996, BGIOSGA006997, BGIOSGA006999, BGIOSGA007000, BGIOSGA007001, BGIOSGA007003, BGIOSGA007004, BGIOSGA007007, BGIOSGA007010, BGIOSGA007011, BGIOSGA007012, BGIOSGA007013, BGIOSGA007015,
BGIOSGA007016, BGIOSGA007021, BGIOSGA007023, BGIOSGA007024, BGIOSGA007026, BGIOSGA007027, BGIOSGA007028, BGIOSGA007030, BGIOSGA007031, BGIOSGA007033, BGIOSGA007035, BGIOSGA007036, BGIOSGA007037, BGIOSGA007038, BGIOSGA007039, BGIOSGA007040, BGIOSGA007042, BGIOSGA007048, BGIOSGA007050, BGIOSGA007051, BGIOSGA007052, BGIOSGA007054, BGIOSGA007057, BGIOSGA007058, BGIOSGA007061,
BGIOSGA007062, BGIOSGA007064, BGIOSGA007070, BGIOSGA007073, BGIOSGA007075, BGIOSGA007079, BGIOSGA007080, BGIOSGA007087, BGIOSGA007090, BGIOSGA007091, BGIOSGA007092, BGIOSGA007093, BGIOSGA007094, BGIOSGA007095, BGIOSGA007096, BGIOSGA007097, BGIOSGA007098, BGIOSGA007110, BGIOSGA007123, BGIOSGA007126, BGIOSGA007127, BGIOSGA007128, BGIOSGA007133, BGIOSGA007134, BGIOSGA007137,
BGIOSGA007139, BGIOSGA007141, BGIOSGA007143, BGIOSGA007144, BGIOSGA007145, BGIOSGA007149, BGIOSGA007150, BGIOSGA007151, BGIOSGA007152, BGIOSGA007153, BGIOSGA007157, BGIOSGA007160, BGIOSGA007161, BGIOSGA007165, BGIOSGA007169, BGIOSGA007170, BGIOSGA007171, BGIOSGA007173, BGIOSGA007175, BGIOSGA007180, BGIOSGA007183, BGIOSGA007184, BGIOSGA007185, BGIOSGA007186, BGIOSGA007188,
BGIOSGA007191, BGIOSGA007192, BGIOSGA007193, BGIOSGA007195, BGIOSGA007196, BGIOSGA007197, BGIOSGA007203, BGIOSGA007204, BGIOSGA007205, BGIOSGA007206, BGIOSGA007207, BGIOSGA007208, BGIOSGA007209, BGIOSGA007210, BGIOSGA007212, BGIOSGA007215, BGIOSGA007216, BGIOSGA007217, BGIOSGA007219, BGIOSGA007220, BGIOSGA007222, BGIOSGA007224, BGIOSGA007225, BGIOSGA007226, BGIOSGA007227,
BGIOSGA007228, BGIOSGA007230, BGIOSGA007233, BGIOSGA007235, BGIOSGA007236, BGIOSGA007238, BGIOSGA007243, BGIOSGA007244, BGIOSGA007246, BGIOSGA007247, BGIOSGA007248, BGIOSGA007251, BGIOSGA007253, BGIOSGA007256, BGIOSGA007258, BGIOSGA007259, BGIOSGA007264, BGIOSGA007268, BGIOSGA007270, BGIOSGA007271, BGIOSGA007272, BGIOSGA007275, BGIOSGA007276, BGIOSGA007277, BGIOSGA007280,
BGIOSGA007284, BGIOSGA007289, BGIOSGA007291, BGIOSGA007292, BGIOSGA007294, BGIOSGA007295, BGIOSGA007296, BGIOSGA007298, BGIOSGA007299, BGIOSGA007301, BGIOSGA007302, BGIOSGA007303, BGIOSGA007306, BGIOSGA007308, BGIOSGA007309, BGIOSGA007312, BGIOSGA007313, BGIOSGA007317, BGIOSGA007318, BGIOSGA007320, BGIOSGA007322, BGIOSGA007323, BGIOSGA007324, BGIOSGA007326, BGIOSGA007329,
BGIOSGA007330, BGIOSGA007333, BGIOSGA007335, BGIOSGA007336, BGIOSGA007337, BGIOSGA007338, BGIOSGA007339, BGIOSGA007341, BGIOSGA007347, BGIOSGA007348, BGIOSGA007349, BGIOSGA007351, BGIOSGA007352, BGIOSGA007353, BGIOSGA007357, BGIOSGA007359, BGIOSGA007360, BGIOSGA007364, BGIOSGA007365, BGIOSGA007367, BGIOSGA007369, BGIOSGA007370, BGIOSGA007371, BGIOSGA007373, BGIOSGA007374,
BGIOSGA007375, BGIOSGA007377, BGIOSGA007378, BGIOSGA007380, BGIOSGA007381, BGIOSGA007383, BGIOSGA007385, BGIOSGA007386, BGIOSGA007387, BGIOSGA007388, BGIOSGA007390, BGIOSGA007392, BGIOSGA007393, BGIOSGA007398, BGIOSGA007400, BGIOSGA007401, BGIOSGA007403, BGIOSGA007406, BGIOSGA007412, BGIOSGA007414, BGIOSGA007415, BGIOSGA007416, BGIOSGA007417, BGIOSGA007418, BGIOSGA007420,
BGIOSGA007423, BGIOSGA007424, BGIOSGA007425, BGIOSGA007426, BGIOSGA007434, BGIOSGA007435, BGIOSGA007442, BGIOSGA007444, BGIOSGA007445, BGIOSGA007446, BGIOSGA007447, BGIOSGA007450, BGIOSGA007453, BGIOSGA007457, BGIOSGA007458, BGIOSGA007459, BGIOSGA007462, BGIOSGA007463, BGIOSGA007466, BGIOSGA007471, BGIOSGA007473, BGIOSGA007474, BGIOSGA007475, BGIOSGA007477, BGIOSGA007480,
BGIOSGA007484, BGIOSGA007485, BGIOSGA007486, BGIOSGA007488, BGIOSGA007489, BGIOSGA007492, BGIOSGA007493, BGIOSGA007494, BGIOSGA007497, BGIOSGA007498, BGIOSGA007500, BGIOSGA007501, BGIOSGA007502, BGIOSGA007503, BGIOSGA007504, BGIOSGA007507, BGIOSGA007511, BGIOSGA007515, BGIOSGA007516, BGIOSGA007517, BGIOSGA007519, BGIOSGA007520, BGIOSGA007523, BGIOSGA007526, BGIOSGA007528,
BGIOSGA007530, BGIOSGA007532, BGIOSGA007533, BGIOSGA007534, BGIOSGA007537, BGIOSGA007540, BGIOSGA007543, BGIOSGA007545, BGIOSGA007548, BGIOSGA007549, BGIOSGA007550, BGIOSGA007552, BGIOSGA007553, BGIOSGA007556, BGIOSGA007557, BGIOSGA007558, BGIOSGA007560, BGIOSGA007561, BGIOSGA007562, BGIOSGA007567, BGIOSGA007569, BGIOSGA007570, BGIOSGA007571, BGIOSGA007572, BGIOSGA007576,
BGIOSGA007577, BGIOSGA007579, BGIOSGA007581, BGIOSGA007582, BGIOSGA007584, BGIOSGA007592, BGIOSGA007593, BGIOSGA007595, BGIOSGA007598, BGIOSGA007599, BGIOSGA007600, BGIOSGA007601, BGIOSGA007602, BGIOSGA007604, BGIOSGA007606, BGIOSGA007607, BGIOSGA007608, BGIOSGA007609, BGIOSGA007611, BGIOSGA007612, BGIOSGA007613, BGIOSGA007615, BGIOSGA007616, BGIOSGA007619, BGIOSGA007622,
BGIOSGA007628, BGIOSGA007629, BGIOSGA007633, BGIOSGA007636, BGIOSGA007637, BGIOSGA007638, BGIOSGA007640, BGIOSGA007641, BGIOSGA007642, BGIOSGA007644, BGIOSGA007646, BGIOSGA007649, BGIOSGA007650, BGIOSGA007651, BGIOSGA007652, BGIOSGA007655, BGIOSGA007656, BGIOSGA007657, BGIOSGA007658, BGIOSGA007659, BGIOSGA007662, BGIOSGA007663, BGIOSGA007664, BGIOSGA007667, BGIOSGA007674,
BGIOSGA007675, BGIOSGA007676, BGIOSGA007679, BGIOSGA007681, BGIOSGA007682, BGIOSGA007683, BGIOSGA007686, BGIOSGA007690, BGIOSGA007698, BGIOSGA007699, BGIOSGA007703, BGIOSGA007704, BGIOSGA007705, BGIOSGA007708, BGIOSGA007711, BGIOSGA007713, BGIOSGA007716, BGIOSGA007719, BGIOSGA007721, BGIOSGA007722, BGIOSGA007723, BGIOSGA007724, BGIOSGA007727, BGIOSGA007728, BGIOSGA007733,
BGIOSGA007739, BGIOSGA007740, BGIOSGA007750, BGIOSGA007756, BGIOSGA007761, BGIOSGA007762, BGIOSGA007763, BGIOSGA007766, BGIOSGA007767, BGIOSGA007769, BGIOSGA007770, BGIOSGA007772, BGIOSGA007776, BGIOSGA007777, BGIOSGA007779, BGIOSGA007780, BGIOSGA007781, BGIOSGA007782, BGIOSGA007785, BGIOSGA007788, BGIOSGA007793, BGIOSGA007797, BGIOSGA007798, BGIOSGA007799, BGIOSGA007800,
BGIOSGA007804, BGIOSGA007807, BGIOSGA007812, BGIOSGA007813, BGIOSGA007817, BGIOSGA007818, BGIOSGA007819, BGIOSGA007820, BGIOSGA007821, BGIOSGA007826, BGIOSGA007827, BGIOSGA007834, BGIOSGA007835, BGIOSGA007838, BGIOSGA007840, BGIOSGA007843, BGIOSGA007844, BGIOSGA007846, BGIOSGA007851, BGIOSGA007853, BGIOSGA007857, BGIOSGA007861, BGIOSGA007865, BGIOSGA007870, BGIOSGA007872,
BGIOSGA007876, BGIOSGA007877, BGIOSGA007880, BGIOSGA007881, BGIOSGA007882, BGIOSGA007883, BGIOSGA007884, BGIOSGA007886, BGIOSGA007887, BGIOSGA007888, BGIOSGA007889, BGIOSGA007895, BGIOSGA007900, BGIOSGA007902, BGIOSGA007903, BGIOSGA007908, BGIOSGA007911, BGIOSGA007912, BGIOSGA007913, BGIOSGA007914, BGIOSGA007916, BGIOSGA007919, BGIOSGA007920, BGIOSGA007925, BGIOSGA007926,
BGIOSGA007927, BGIOSGA007929, BGIOSGA007930, BGIOSGA007932, BGIOSGA007933, BGIOSGA007936, BGIOSGA007945, BGIOSGA007948, BGIOSGA007949, BGIOSGA007950, BGIOSGA007956, BGIOSGA007959, BGIOSGA007961, BGIOSGA007963, BGIOSGA007965, BGIOSGA007966, BGIOSGA007967, BGIOSGA007970, BGIOSGA007975, BGIOSGA007976, BGIOSGA007977, BGIOSGA007979, BGIOSGA007985, BGIOSGA007986, BGIOSGA007988,
BGIOSGA007993, BGIOSGA008003, BGIOSGA008010, BGIOSGA008016, BGIOSGA008019, BGIOSGA008020, BGIOSGA008021, BGIOSGA008023, BGIOSGA008024, BGIOSGA008031, BGIOSGA008033, BGIOSGA008035, BGIOSGA008047, BGIOSGA008050, BGIOSGA008051, BGIOSGA008054, BGIOSGA008055, BGIOSGA008057, BGIOSGA008058, BGIOSGA008069, BGIOSGA008070, BGIOSGA008071, BGIOSGA008072, BGIOSGA008073, BGIOSGA008075,
BGIOSGA008076, BGIOSGA008083, BGIOSGA008087, BGIOSGA008088, BGIOSGA008092, BGIOSGA008098, BGIOSGA008099, BGIOSGA008100, BGIOSGA008102, BGIOSGA008103, BGIOSGA008113, BGIOSGA008114, BGIOSGA008117, BGIOSGA008118, BGIOSGA008120, BGIOSGA008121, BGIOSGA008125, BGIOSGA008126, BGIOSGA008132, BGIOSGA008133, BGIOSGA008136, BGIOSGA008138, BGIOSGA008140, BGIOSGA008142, BGIOSGA008143,
BGIOSGA008146, BGIOSGA008148, BGIOSGA008154, BGIOSGA008156, BGIOSGA008157, BGIOSGA008162, BGIOSGA008165, BGIOSGA008166, BGIOSGA008167, BGIOSGA008179, BGIOSGA008180, BGIOSGA008181, BGIOSGA008185, BGIOSGA008186, BGIOSGA008189, BGIOSGA008191, BGIOSGA008193, BGIOSGA008197, BGIOSGA008198, BGIOSGA008200, BGIOSGA008203, BGIOSGA008204, BGIOSGA008205, BGIOSGA008207, BGIOSGA008210,
BGIOSGA008211, BGIOSGA008214, BGIOSGA008225, BGIOSGA008226, BGIOSGA008229, BGIOSGA008232, BGIOSGA008235, BGIOSGA008237, BGIOSGA008251, BGIOSGA008259, BGIOSGA008262, BGIOSGA008264, BGIOSGA008267, BGIOSGA008271, BGIOSGA008273, BGIOSGA008278, BGIOSGA008282, BGIOSGA008283, BGIOSGA008286, BGIOSGA008288, BGIOSGA008290, BGIOSGA008292, BGIOSGA008298, BGIOSGA008299, BGIOSGA008300,
BGIOSGA008308, BGIOSGA008309, BGIOSGA008316, BGIOSGA008320, BGIOSGA008326, BGIOSGA008328, BGIOSGA008329, BGIOSGA008330, BGIOSGA008331, BGIOSGA008332, BGIOSGA008335, BGIOSGA008338, BGIOSGA008339, BGIOSGA008342, BGIOSGA008343, BGIOSGA008350, BGIOSGA008351, BGIOSGA008361, BGIOSGA008364, BGIOSGA008365, BGIOSGA008366, BGIOSGA008371, BGIOSGA008372, BGIOSGA008374, BGIOSGA008375,
BGIOSGA008376, BGIOSGA008379, BGIOSGA008381, BGIOSGA008382, BGIOSGA008383, BGIOSGA008384, BGIOSGA008385, BGIOSGA008388, BGIOSGA008392, BGIOSGA008396, BGIOSGA008403, BGIOSGA008405, BGIOSGA008406, BGIOSGA008410, BGIOSGA008411, BGIOSGA008412, BGIOSGA008413, BGIOSGA008414, BGIOSGA008416, BGIOSGA008417, BGIOSGA008418, BGIOSGA008420, BGIOSGA008421, BGIOSGA008424, BGIOSGA008426,
BGIOSGA008427, BGIOSGA008429, BGIOSGA008430, BGIOSGA008431, BGIOSGA008432, BGIOSGA008434, BGIOSGA008436, BGIOSGA008437, BGIOSGA008438, BGIOSGA008440, BGIOSGA008443, BGIOSGA008445, BGIOSGA008446, BGIOSGA008447, BGIOSGA008449, BGIOSGA008451, BGIOSGA008452, BGIOSGA008458, BGIOSGA008461, BGIOSGA008462, BGIOSGA008470, BGIOSGA008471, BGIOSGA008472, BGIOSGA008473, BGIOSGA008476,
BGIOSGA008477, BGIOSGA008478, BGIOSGA008480, BGIOSGA008490, BGIOSGA008491, BGIOSGA008495, BGIOSGA008498, BGIOSGA008499, BGIOSGA008501, BGIOSGA008509, BGIOSGA008510, BGIOSGA008511, BGIOSGA008512, BGIOSGA008513, BGIOSGA008520, BGIOSGA008521, BGIOSGA008526, BGIOSGA008527, BGIOSGA008530, BGIOSGA008534, BGIOSGA008535, BGIOSGA008537, BGIOSGA008538, BGIOSGA008539, BGIOSGA008540,
BGIOSGA008544, BGIOSGA008545, BGIOSGA008548, BGIOSGA008550, BGIOSGA008551, BGIOSGA008553, BGIOSGA008561, BGIOSGA008563, BGIOSGA008569, BGIOSGA008572, BGIOSGA008573, BGIOSGA008576, BGIOSGA008578, BGIOSGA008580, BGIOSGA008582, BGIOSGA008585, BGIOSGA008589, BGIOSGA008593, BGIOSGA008594, BGIOSGA008595, BGIOSGA008596, BGIOSGA008604, BGIOSGA008606, BGIOSGA008608, BGIOSGA008610,
BGIOSGA008611, BGIOSGA008613, BGIOSGA008618, BGIOSGA008626, BGIOSGA008630, BGIOSGA008631, BGIOSGA008633, BGIOSGA008635, BGIOSGA008636, BGIOSGA008637, BGIOSGA008638, BGIOSGA008639, BGIOSGA008641, BGIOSGA008643, BGIOSGA008644, BGIOSGA008645, BGIOSGA008647, BGIOSGA008652, BGIOSGA008659, BGIOSGA008660, BGIOSGA008665, BGIOSGA008668, BGIOSGA008672, BGIOSGA008673, BGIOSGA008674,
BGIOSGA008677, BGIOSGA008678, BGIOSGA008680, BGIOSGA008683, BGIOSGA008687, BGIOSGA008688, BGIOSGA008691, BGIOSGA008694, BGIOSGA008704, BGIOSGA008706, BGIOSGA008711, BGIOSGA008713, BGIOSGA008714, BGIOSGA008715, BGIOSGA008718, BGIOSGA008720, BGIOSGA008721, BGIOSGA008723, BGIOSGA008725, BGIOSGA008727, BGIOSGA008728, BGIOSGA008730, BGIOSGA008731, BGIOSGA008737, BGIOSGA008739,
BGIOSGA008740, BGIOSGA008744, BGIOSGA008747, BGIOSGA008748, BGIOSGA008751, BGIOSGA008754, BGIOSGA008756, BGIOSGA008758, BGIOSGA008766, BGIOSGA008767, BGIOSGA008773, BGIOSGA008781, BGIOSGA008783, BGIOSGA008785, BGIOSGA008788, BGIOSGA008790, BGIOSGA008791, BGIOSGA008796, BGIOSGA008797, BGIOSGA008798, BGIOSGA008803, BGIOSGA008805, BGIOSGA008818, BGIOSGA008823, BGIOSGA008824,
BGIOSGA008825, BGIOSGA008826, BGIOSGA008831, BGIOSGA008833, BGIOSGA008834, BGIOSGA008835, BGIOSGA008836, BGIOSGA008837, BGIOSGA008839, BGIOSGA008844, BGIOSGA008846, BGIOSGA008847, BGIOSGA008850, BGIOSGA008851, BGIOSGA008852, BGIOSGA008854, BGIOSGA008855, BGIOSGA008857, BGIOSGA008861, BGIOSGA008863, BGIOSGA008869, BGIOSGA008870, BGIOSGA008871, BGIOSGA008873, BGIOSGA008874,
BGIOSGA008877, BGIOSGA008879, BGIOSGA008883, BGIOSGA008885, BGIOSGA008886, BGIOSGA008887, BGIOSGA008888, BGIOSGA008890, BGIOSGA008894, BGIOSGA008896, BGIOSGA008899, BGIOSGA008905, BGIOSGA008906, BGIOSGA008907, BGIOSGA008908, BGIOSGA008909, BGIOSGA008911, BGIOSGA008912, BGIOSGA008913, BGIOSGA008915, BGIOSGA008920, BGIOSGA008921, BGIOSGA008928, BGIOSGA008929, BGIOSGA008930,
BGIOSGA008938, BGIOSGA008940, BGIOSGA008943, BGIOSGA008944, BGIOSGA008951, BGIOSGA008953, BGIOSGA008954, BGIOSGA008958, BGIOSGA008961, BGIOSGA008963, BGIOSGA008964, BGIOSGA008965, BGIOSGA008976, BGIOSGA008977, BGIOSGA008980, BGIOSGA008982, BGIOSGA008984, BGIOSGA008985, BGIOSGA008987, BGIOSGA008988, BGIOSGA008989, BGIOSGA008993, BGIOSGA008994, BGIOSGA008995, BGIOSGA008998,
BGIOSGA008999, BGIOSGA009000, BGIOSGA009003, BGIOSGA009005, BGIOSGA009007, BGIOSGA009009, BGIOSGA009010, BGIOSGA009012, BGIOSGA009014, BGIOSGA009015, BGIOSGA009018, BGIOSGA009019, BGIOSGA009020, BGIOSGA009021, BGIOSGA009023, BGIOSGA009026, BGIOSGA009030, BGIOSGA009032, BGIOSGA009036, BGIOSGA009037, BGIOSGA009042, BGIOSGA009045, BGIOSGA009047, BGIOSGA009051, BGIOSGA009053,
BGIOSGA009054, BGIOSGA009055, BGIOSGA009056, BGIOSGA009057, BGIOSGA009059, BGIOSGA009061, BGIOSGA009062, BGIOSGA009069, BGIOSGA009076, BGIOSGA009077, BGIOSGA009078, BGIOSGA009081, BGIOSGA009083, BGIOSGA009087, BGIOSGA009088, BGIOSGA009092, BGIOSGA009094, BGIOSGA009097, BGIOSGA009098, BGIOSGA009103, BGIOSGA009107, BGIOSGA009109, BGIOSGA009111, BGIOSGA009112, BGIOSGA009113,
BGIOSGA009114, BGIOSGA009120, BGIOSGA009124, BGIOSGA009125, BGIOSGA009129, BGIOSGA009130, BGIOSGA009136, BGIOSGA009141, BGIOSGA009143, BGIOSGA009151, BGIOSGA009152, BGIOSGA009154, BGIOSGA009155, BGIOSGA009156, BGIOSGA009161, BGIOSGA009163, BGIOSGA009165, BGIOSGA009166, BGIOSGA009168, BGIOSGA009171, BGIOSGA009172, BGIOSGA009175, BGIOSGA009178, BGIOSGA009180, BGIOSGA009183,
BGIOSGA009185, BGIOSGA009189, BGIOSGA009190, BGIOSGA009193, BGIOSGA009194, BGIOSGA009195, BGIOSGA009196, BGIOSGA009199, BGIOSGA009200, BGIOSGA009201, BGIOSGA009202, BGIOSGA009203, BGIOSGA009204, BGIOSGA009205, BGIOSGA009206, BGIOSGA009207, BGIOSGA009210, BGIOSGA009212, BGIOSGA009217, BGIOSGA009221, BGIOSGA009222, BGIOSGA009225, BGIOSGA009226, BGIOSGA009227, BGIOSGA009228,
BGIOSGA009229, BGIOSGA009231, BGIOSGA009232, BGIOSGA009233, BGIOSGA009235, BGIOSGA009237, BGIOSGA009238, BGIOSGA009240, BGIOSGA009242, BGIOSGA009244, BGIOSGA009245, BGIOSGA009247, BGIOSGA009248, BGIOSGA009252, BGIOSGA009259, BGIOSGA009264, BGIOSGA009265, BGIOSGA009266, BGIOSGA009267, BGIOSGA009273, BGIOSGA009275, BGIOSGA009276, BGIOSGA009277, BGIOSGA009278, BGIOSGA009279,
BGIOSGA009281, BGIOSGA009282, BGIOSGA009284, BGIOSGA009286, BGIOSGA009288, BGIOSGA009289, BGIOSGA009292, BGIOSGA009293, BGIOSGA009294, BGIOSGA009296, BGIOSGA009297, BGIOSGA009299, BGIOSGA009300, BGIOSGA009301, BGIOSGA009302, BGIOSGA009305, BGIOSGA009306, BGIOSGA009308, BGIOSGA009309, BGIOSGA009310, BGIOSGA009314, BGIOSGA009316, BGIOSGA009317, BGIOSGA009318, BGIOSGA009319,
BGIOSGA009321, BGIOSGA009323, BGIOSGA009324, BGIOSGA009327, BGIOSGA009329, BGIOSGA009331, BGIOSGA009332, BGIOSGA009336, BGIOSGA009338, BGIOSGA009339, BGIOSGA009342, BGIOSGA009343, BGIOSGA009344, BGIOSGA009347, BGIOSGA009350, BGIOSGA009351, BGIOSGA009352, BGIOSGA009362, BGIOSGA009363, BGIOSGA009364, BGIOSGA009371, BGIOSGA009377, BGIOSGA009379, BGIOSGA009380, BGIOSGA009384,
BGIOSGA009387, BGIOSGA009392, BGIOSGA009394, BGIOSGA009396, BGIOSGA009398, BGIOSGA009399, BGIOSGA009400, BGIOSGA009403, BGIOSGA009406, BGIOSGA009407, BGIOSGA009408, BGIOSGA009410, BGIOSGA009412, BGIOSGA009413, BGIOSGA009414, BGIOSGA009416, BGIOSGA009417, BGIOSGA009418, BGIOSGA009419, BGIOSGA009420, BGIOSGA009421, BGIOSGA009423, BGIOSGA009426, BGIOSGA009427, BGIOSGA009429,
BGIOSGA009430, BGIOSGA009435, BGIOSGA009439, BGIOSGA009440, BGIOSGA009442, BGIOSGA009443, BGIOSGA009444, BGIOSGA009445, BGIOSGA009446, BGIOSGA009448, BGIOSGA009450, BGIOSGA009451, BGIOSGA009456, BGIOSGA009457, BGIOSGA009458, BGIOSGA009460, BGIOSGA009462, BGIOSGA009465, BGIOSGA009470, BGIOSGA009471, BGIOSGA009476, BGIOSGA009481, BGIOSGA009484, BGIOSGA009488, BGIOSGA009489,
BGIOSGA009493, BGIOSGA009503, BGIOSGA009506, BGIOSGA009508, BGIOSGA009509, BGIOSGA009510, BGIOSGA009511, BGIOSGA009512, BGIOSGA009514, BGIOSGA009516, BGIOSGA009517, BGIOSGA009522, BGIOSGA009525, BGIOSGA009527, BGIOSGA009534, BGIOSGA009535, BGIOSGA009536, BGIOSGA009537, BGIOSGA009539, BGIOSGA009540, BGIOSGA009541, BGIOSGA009542, BGIOSGA009544, BGIOSGA009545, BGIOSGA009546,
BGIOSGA009551, BGIOSGA009553, BGIOSGA009554, BGIOSGA009555, BGIOSGA009558, BGIOSGA009559, BGIOSGA009560, BGIOSGA009561, BGIOSGA009563, BGIOSGA009564, BGIOSGA009570, BGIOSGA009571, BGIOSGA009572, BGIOSGA009575, BGIOSGA009576, BGIOSGA009577, BGIOSGA009578, BGIOSGA009579, BGIOSGA009580, BGIOSGA009583, BGIOSGA009587, BGIOSGA009591, BGIOSGA009592, BGIOSGA009593, BGIOSGA009595,
BGIOSGA009599, BGIOSGA009600, BGIOSGA009604, BGIOSGA009606, BGIOSGA009607, BGIOSGA009609, BGIOSGA009612, BGIOSGA009613, BGIOSGA009614, BGIOSGA009615, BGIOSGA009616, BGIOSGA009617, BGIOSGA009618, BGIOSGA009619, BGIOSGA009620, BGIOSGA009622, BGIOSGA009623, BGIOSGA009624, BGIOSGA009625, BGIOSGA009626, BGIOSGA009627, BGIOSGA009628, BGIOSGA009629, BGIOSGA009631, BGIOSGA009634,
BGIOSGA009635, BGIOSGA009636, BGIOSGA009638, BGIOSGA009639, BGIOSGA009642, BGIOSGA009643, BGIOSGA009645, BGIOSGA009647, BGIOSGA009649, BGIOSGA009650, BGIOSGA009652, BGIOSGA009654, BGIOSGA009655, BGIOSGA009660, BGIOSGA009661, BGIOSGA009662, BGIOSGA009663, BGIOSGA009665, BGIOSGA009668, BGIOSGA009670, BGIOSGA009671, BGIOSGA009672, BGIOSGA009675, BGIOSGA009676, BGIOSGA009677,
BGIOSGA009678, BGIOSGA009679, BGIOSGA009680, BGIOSGA009681, BGIOSGA009682, BGIOSGA009683, BGIOSGA009684, BGIOSGA009685, BGIOSGA009686, BGIOSGA009689, BGIOSGA009690, BGIOSGA009691, BGIOSGA009693, BGIOSGA009695, BGIOSGA009698, BGIOSGA009699, BGIOSGA009701, BGIOSGA009702, BGIOSGA009703, BGIOSGA009705, BGIOSGA009706, BGIOSGA009707, BGIOSGA009710, BGIOSGA009715, BGIOSGA009716,
BGIOSGA009722, BGIOSGA009724, BGIOSGA009725, BGIOSGA009726, BGIOSGA009727, BGIOSGA009729, BGIOSGA009730, BGIOSGA009732, BGIOSGA009733, BGIOSGA009734, BGIOSGA009736, BGIOSGA009738, BGIOSGA009739, BGIOSGA009740, BGIOSGA009748, BGIOSGA009753, BGIOSGA009754, BGIOSGA009759, BGIOSGA009763, BGIOSGA009766, BGIOSGA009767, BGIOSGA009772, BGIOSGA009773, BGIOSGA009776, BGIOSGA009778,
BGIOSGA009780, BGIOSGA009781, BGIOSGA009784, BGIOSGA009787, BGIOSGA009789, BGIOSGA009790, BGIOSGA009791, BGIOSGA009792, BGIOSGA009798, BGIOSGA009801, BGIOSGA009802, BGIOSGA009803, BGIOSGA009805, BGIOSGA009806, BGIOSGA009807, BGIOSGA009808, BGIOSGA009809, BGIOSGA009810, BGIOSGA009813, BGIOSGA009815, BGIOSGA009817, BGIOSGA009821, BGIOSGA009822, BGIOSGA009823, BGIOSGA009824

Regulon: BGIOSGA014134 targets
